# Ctxn3
Organism: Mus musculus (translated from human by orthology)
Identifier: Q8BXZ0
Protein name: Cortexin-3

Regulation collected from pathway and interaction resources:
- Ar (Androgen receptor) regulates transcription of Ctxn3 [HTRIdb; PMID 20610535]